Cysteine and methionine metabolism - Acidimicrobium ferrooxidans
KEGG pathway afo00270
Organism: Acidimicrobium ferrooxidans (Prokaryotes > Bacteria > Actinomycetota > Acidimicrobium)
Derived from the reference map by orthology, which does not show that the pathway is active here.
Class: Metabolism > Amino acid metabolism

Cysteine and methionine are sulfur-containing amino acids. Cysteine is synthesized from serine through different pathways in different organism groups. In bacteria and plants, cysteine is converted from serine (via acetylserine) by transfer of hydrogen sulfide. In animals, methionine-derived homocysteine is used as sulfur source and its condensation product with serine (cystathionine) is converted to cysteine. Cysteine is metabolized to pyruvate in multiple routes. Methionine is an essential amino acid, which animals cannot synthesize. In bacteria and plants, methionine is synthesized from aspartate. S-Adenosylmethionine (SAM), synthesized from methionine and ATP, is a methyl group donor in many important transfer reactions including DNA methylation for regulation of gene expression. SAM may also be used to regenerate methionine in the methionine salvage pathway.

[Cysteine biosynthesis, serine => cysteine (module M00021, complete in this genome)]
Step 1: L-Serine <=> O-Acetyl-L-serine. L-Serine + Acetyl-CoA <=> O-Acetyl-L-serine + CoA (R00586, EC 2.3.1.30). Catalysed by serine O-acetyltransferase: Afer_1335.
Step 2: O-Acetyl-L-serine + Hydrogen sulfide => L-Cysteine. O-Acetyl-L-serine + Hydrogen sulfide <=> L-Cysteine + Acetate (R00897, EC 2.5.1.47). Catalysed by cysteine synthase: Afer_0269, Afer_1336.

[Methionine biosynthesis, aspartate => homoserine => methionine (module M00017, partly present)]
Step 1: L-Aspartate => 4-Phospho-L-aspartate. ATP + L-Aspartate <=> ADP + 4-Phospho-L-aspartate (R00480, EC 2.7.2.4). Catalysed by aspartate kinase: Afer_0111.
Step 2: 4-Phospho-L-aspartate => L-Aspartate 4-semialdehyde. L-Aspartate 4-semialdehyde + Orthophosphate + NADP+ <=> 4-Phospho-L-aspartate + NADPH + H+ (R02291, EC 1.2.1.11). Catalysed by aspartate-semialdehyde dehydrogenase: Afer_0112.
Step 3: L-Aspartate 4-semialdehyde <=> L-Homoserine. L-Homoserine + NAD+ <=> L-Aspartate 4-semialdehyde + NADH + H+ (R01773, EC 1.1.1.3). Catalysed by homoserine dehydrogenase: Afer_1813. Alternatively: L-Homoserine + NADP+ <=> L-Aspartate 4-semialdehyde + NADPH + H+ (R01775, EC 1.1.1.3). Catalysed by homoserine dehydrogenase: Afer_1813.
Step 4: L-Homoserine <=> O-Succinyl-L-homoserine. Reaction R01777. No gene is listed for this step.
Step 5: O-Succinyl-L-homoserine => L-Cystathionine. O-Succinyl-L-homoserine + L-Cysteine <=> L-Cystathionine + Succinate (R03260, EC 2.5.1.48). Catalysed by cystathionine gamma-synthase: Afer_1495.
Step 6: From the product of step 3: L-Homoserine => O-Phospho-L-homoserine. ATP + L-Homoserine <=> ADP + O-Phospho-L-homoserine (R01771, EC 2.7.1.39). Catalysed by homoserine kinase: Afer_0650.
Step 7: O-Phospho-L-homoserine => L-Cystathionine. Reaction R13363. No gene is listed for this step.
Step 8: L-Cystathionine => L-Homocysteine. Reaction R01286. No gene is listed for this step.
Step 9: L-Homocysteine => L-Methionine. 5-Methyltetrahydrofolate + L-Homocysteine <=> Tetrahydrofolate + L-Methionine (R00946, EC 2.1.1.13). Catalysed by 5-methyltetrahydrofolate--homocysteine methyltransferase: Afer_0723.

[Methionine degradation (module M00035, partly present)]
Step 1: L-Methionine => S-Adenosyl-L-methionine. Orthophosphate + Diphosphate + S-Adenosyl-L-methionine <=> ATP + L-Methionine + H2O (R00177, EC 2.5.1.6). Catalysed by S-adenosylmethionine synthetase: Afer_1692.
Step 2: S-Adenosyl-L-methionine => S-Adenosyl-L-homocysteine. Reaction R04858. No gene is listed for this step.
Step 3: S-Adenosyl-L-homocysteine => L-Homocysteine. S-Adenosyl-L-homocysteine + H2O <=> Adenosine + L-Homocysteine (R00192, EC 3.13.2.1). Catalysed by adenosylhomocysteinase: Afer_1765.
Step 4: L-Serine + L-Homocysteine => L-Cystathionine. Reaction R01290. No gene is listed for this step.

[Further reactions]
  5'-Methylthioadenosine => S-Methyl-5-thio-D-ribose 1-phosphate. 5'-Methylthioadenosine + Orthophosphate <=> Adenine + S-Methyl-5-thio-D-ribose 1-phosphate (R01402, EC 2.4.2.28). Catalysed by purine-nucleoside/S-methyl-5'-thioadenosine phosphorylase / adenosine deaminase: Afer_1240.
  O-Acetyl-L-homoserine => L-Homocysteine. O-Acetyl-L-homoserine + Thiosulfate + Thioredoxin + H+ <=> L-Homocysteine + Sulfite + Thioredoxin disulfide + Acetate (R02026). Catalysed by cystathionine gamma-synthase: Afer_1495.
  O-Acetyl-L-homoserine => L-Cystathionine. O-Acetyl-L-homoserine + L-Cysteine <=> L-Cystathionine + Acetate (R03217, EC 2.5.1.48). Catalysed by cystathionine gamma-synthase: Afer_1495.
  O-Succinyl-L-homoserine => 2-Oxobutanoate. O-Succinyl-L-homoserine + H2O <=> 2-Oxobutanoate + Succinate + Ammonia (R00999, EC 2.5.1.48). Catalysed by cystathionine gamma-synthase: Afer_1495.
  2-Oxobutanoate <=> (S)-2-Aminobutanoate. (S)-2-Aminobutanoate + 2-Oxoglutarate <=> 2-Oxobutanoate + L-Glutamate (R10991, EC 2.6.1.42). Catalysed by branched-chain amino acid aminotransferase: Afer_1537.
  O-Succinyl-L-homoserine => L-Homocysteine. O-Succinyl-L-homoserine + Hydrogen sulfide <=> L-Homocysteine + Succinate (R01288, EC 2.5.1.48). Catalysed by cystathionine gamma-synthase: Afer_1495.
  3-Sulfino-L-alanine => 3-Sulfinylpyruvate. 3-Sulfino-L-alanine + 2-Oxoglutarate <=> 3-Sulfinylpyruvate + L-Glutamate (R02619, EC 2.6.1.1). Catalysed by aspartate aminotransferase: Afer_1531.
  Mercaptopyruvate => Pyruvate. Mercaptopyruvate + Thioredoxin <=> Hydrogen sulfide + Pyruvate + Thioredoxin disulfide (R03105, EC 2.8.1.2). Catalysed by thiosulfate/3-mercaptopyruvate sulfurtransferase: Afer_1994, Afer_1996.
  L-Cysteine <=> Mercaptopyruvate. L-Cysteine + 2-Oxoglutarate <=> Mercaptopyruvate + Glutamate (R00896, EC 2.6.1.1). Catalysed by aspartate aminotransferase: Afer_1531.
  L-Cysteate <=> 3-Sulfopyruvate. L-Cysteate + 2-Oxoglutarate <=> 3-Sulfopyruvate + L-Glutamate (R02433, EC 2.6.1.1). Catalysed by aspartate aminotransferase: Afer_1531.
  O-Phospho-L-serine <=> 3-Phosphonooxypyruvate. O-Phospho-L-serine + 2-Oxoglutarate <=> 3-Phosphonooxypyruvate + L-Glutamate (R04173, EC 2.6.1.52). Catalysed by phosphoserine aminotransferase: Afer_1532.
  3-Phosphonooxypyruvate <=> 3-Phospho-D-glycerate. 3-Phospho-D-glycerate + NAD+ <=> 3-Phosphonooxypyruvate + NADH + H+ (R01513, EC 1.1.1.95). Catalysed by D-3-phosphoglycerate dehydrogenase / 2-oxoglutarate reductase: Afer_1530.
  O-Phospho-L-serine => L-Cysteine. O-Phospho-L-serine + Hydrogen sulfide <=> L-Cysteine + Orthophosphate (R07274, EC 2.5.1.47). Catalysed by cysteine synthase: Afer_0269, Afer_1336.
  (2R)-3-Sulfolactate <=> 3-Sulfopyruvate. (2R)-3-Sulfolactate + NAD+ <=> 3-Sulfopyruvate + NADH + H+ (R07136, EC 1.1.1.37). Catalysed by malate dehydrogenase: Afer_1880.

[Compounds on the reference map, across all species]
S-Adenosyl-L-methionine; S-Adenosyl-L-homocysteine; Pyruvate; L-Alanine; L-Aspartate; Glutathione; Sulfate; L-Serine; L-Methionine; Sulfite; L-Cysteine; 2-Oxobutanoate; L-Homocysteine; 5'-Methylthioadenosine; 3-Phospho-D-glycerate; L-Homoserine; Hydrogen sulfide; Methanethiol; L-Aspartate 4-semialdehyde; L-Cystine; L-Cysteate; 3-Sulfino-L-alanine; D-Cysteine; Mercaptopyruvate; O-Acetyl-L-serine; O-Phospho-L-serine; O-Acetyl-L-homoserine; O-Phospho-L-homoserine; O-Succinyl-L-homoserine; S-Adenosylmethioninamine; 4-Methylthio-2-oxobutanoic acid; 1-Aminocyclopropane-1-carboxylate; L-Homocystine; Thiocysteine; Dehydroalanine; L-Cystathionine; (S)-2-Aminobutanoate; L-Methionine S-oxide; 4-Phospho-L-aspartate; 5-Methylthio-D-ribose; N-Formylmethionine; 3-Phosphonooxypyruvate; S-Inosyl-L-homocysteine; S-Ribosyl-L-homocysteine; S-Methyl-5-thio-D-ribose 1-phosphate; S-Methyl-5-thio-D-ribulose 1-phosphate; Nicotianamine; Aminoacyl-L-methionine; S-Glutathionyl-L-cysteine; 3-Sulfinylpyruvate; 3-Sulfopyruvate; 3-Mercaptolactate; S-Sulfo-L-cysteine; Ethylene; 3-(Methylthio)propanoate; Sulfur dioxide; 1-Deoxy-D-xylulose 5-phosphate; HSO3-; (S)-3-Sulfolactate; (2R)-3-Sulfolactate; 1,2-Dihydroxy-5-(methylthio)pent-1-en-3-one; 2,3-Diketo-5-methylthiopentyl-1-phosphate; 2-Hydroxy-3-keto-5-methylthiopentenyl-1-phosphate; N-Acyl-L-homoserine lactone; 5'-S-Methyl-5'-thioinosine; gamma-L-Glutamyl-L-2-aminobutyrate; Ophthalmate; S-Methyl-1-thio-D-xylulose 5-phosphate

[Modules complete in this genome]
  Cysteine biosynthesis, serine => cysteine (M00021)

[Related pathways]
  Glycolysis / Gluconeogenesis; Alanine, aspartate and glutamate metabolism; Glycine, serine and threonine metabolism; Valine, leucine and isoleucine biosynthesis; Taurine and hypotaurine metabolism; Glutathione metabolism; Pyruvate metabolism; Propanoate metabolism; Pantothenate and CoA biosynthesis; Terpenoid backbone biosynthesis; Sulfur metabolism
